EMBL GEMs Leadbetterella byssophila DSM 17132: Histidine metabolism
Organism: Leadbetterella byssophila DSM 17132
14 reactions and 13 genes.
The model file names no subsystems; reactions are grouped by the subsystem or pathway that their identifiers have in BiGG, VMH, KEGG or MetaCyc, so a group may be only a fragment of its pathway.

1. Phosphoribosylpyrophosphate synthetase (PRPPS), EC 2.7.6.1
   ATP + Alpha-D-Ribose 5-phosphate ⇌ AMP + H+ + 5-Phospho-alpha-D-ribose 1-diphosphate  (cytosol)
   Genes: WP_013406940.1

2. ATP phosphoribosyltransferase (ATPPRT), EC 2.4.2.17
   ATP + 5-Phospho-alpha-D-ribose 1-diphosphate → Diphosphate + 1-(5-Phosphoribosyl)-ATP  (cytosol)
   Genes: WP_013410254.1

3. Phosphoribosyl-ATP pyrophosphatase (PRATPP), EC 3.6.1.31
   H2O + 1-(5-Phosphoribosyl)-ATP → H+ + Diphosphate + 1-(5-Phosphoribosyl)-AMP  (cytosol)
   Genes: WP_013409110.1 or WP_013410255.1

4. Phosphoribosyl-AMP cyclohydrolase (PRAMPC), EC 3.5.4.19
   H2O + 1-(5-Phosphoribosyl)-AMP → 1-(5-Phosphoribosyl)-5-[(5-phosphoribosylamino)methylideneamino]imidazole-4-carboxamide  (cytosol)
   Genes: WP_013409110.1 or WP_013410255.1

5. 1-(5-phosphoribosyl)-5-[(5-phosphoribosylamino)methylideneamino)imidazole-4-carboxamide isomerase (PRMICI), EC 5.3.1.16
   1-(5-Phosphoribosyl)-5-[(5-phosphoribosylamino)methylideneamino]imidazole-4-carboxamide ⇌ 5-[(5-phospho-1-deoxyribulos-1-ylamino)methylideneamino]-1-(5-phosphoribosyl)imidazole-4-carboxamide  (cytosol)
   Genes: WP_013409609.1

6. Imidazole-glycerol-3-phosphate synthase (IG3PS), EC 4.1.3.-
   L-Glutamine + 5-[(5-phospho-1-deoxyribulos-1-ylamino)methylideneamino]-1-(5-phosphoribosyl)imidazole-4-carboxamide → 5-Amino-1-(5-Phospho-D-ribosyl)imidazole-4-carboxamide + D-erythro-1-(Imidazol-4-yl)glycerol 3-phosphate + L-Glutamate + H+  (cytosol)
   Genes: WP_013409608.1

7. Imidazoleglycerol-phosphate dehydratase (IGPDH), EC 4.2.1.19
   D-erythro-1-(Imidazol-4-yl)glycerol 3-phosphate → H2O + 3-(Imidazol-4-yl)-2-oxopropyl phosphate  (cytosol)
   Genes: WP_013406889.1

8. Histidinol-phosphate transaminase (HSTPT), EC 2.6.1.9
   L-Glutamate + 3-(Imidazol-4-yl)-2-oxopropyl phosphate → 2-Oxoglutarate + L-Histidinol phosphate  (cytosol)
   Genes: WP_013407544.1

9. Histidinol-phosphatase (HISTP), EC 3.1.3.15
   H2O + L-Histidinol phosphate → L-Histidinol + Phosphate  (cytosol)
   Genes: WP_013406889.1

10. Histidinol dehydrogenase (HISTD), EC 1.1.1.23
   H2O + L-Histidinol + 2 NAD+ → 3 H+ + L-Histidine + 2 NADH  (cytosol)
   Genes: WP_013410255.1

11. Histidase r (HISDr), EC 4.3.1.3
   L-Histidine → Ammonium + Urocanate  (cytosol)
   Genes: WP_013408236.1 or WP_013408538.1

12. Urocanase (URCN), EC 4.2.1.49
   H2O + Urocanate → 4-Imidazolone-5-propanoate  (cytosol)
   Genes: WP_013408539.1

13. Imidazolonepropionase (IZPN), EC 3.5.2.7
   H2O + 4-Imidazolone-5-propanoate → H+ + N-Formimidoyl-L-glutamate  (cytosol)
   Genes: WP_013408540.1

14. Formimidoylglutamase (FGLU), EC 3.5.3.8
   H+ + H2O + N-Formimidoyl-L-glutamate → L-Glutamate + Formamide  (cytosol)
   Genes: WP_013408541.1